A KEGG organism pathway
Organism: Amycolatopsis japonica (Prokaryotes > Bacteria > Actinomycetota > Amycolatopsis)
Projected from a reference pathway through KEGG orthologs, so not all of it need apply to this organism.

Reaction sequence 1 (genes listed for only part of it)
(1) D-Fructose 6-phosphate <=> D-Mannose 6-phosphate. D-Mannose 6-phosphate <=> D-Fructose 6-phosphate (R00772, EC 5.3.1.8). Catalysed by mannose-6-phosphate isomerase: manA (AJAP_05000), AJAP_07715.
(2) D-Mannose 6-phosphate <=> D-Mannose 1-phosphate (R01818, EC 5.4.2.8). Catalysed by phosphomannomutase: AJAP_04985, AJAP_35055.
(3) D-Mannose 1-phosphate => GDP-mannose. Reaction R00885. No gene is listed for this step.

Further reactions
- D-Fructose => D-Fructose 6-phosphate. ATP + D-Fructose <=> ADP + D-Fructose 6-phosphate (R00760, EC 2.7.1.4). Catalysed by fructokinase: scrK (AJAP_02980).
- D-Fructose 6-phosphate => D-Fructose 1,6-bisphosphate. ATP + D-Fructose 6-phosphate <=> ADP + D-Fructose 1,6-bisphosphate (R00756, EC 2.7.1.11). Catalysed by ATP-dependent phosphofructokinase / diphosphate-dependent phosphofructokinase: pfp (AJAP_26710).
- D-Fructose 1,6-bisphosphate => D-Fructose 6-phosphate. D-Fructose 1,6-bisphosphate + H2O <=> D-Fructose 6-phosphate + Orthophosphate (R00762, EC 3.1.3.11). Catalysed by fructose-1,6-bisphosphatase II: glpX (AJAP_04695).
- D-Fructose 6-phosphate <=> D-Fructose 1,6-bisphosphate. Diphosphate + D-Fructose 6-phosphate <=> Orthophosphate + D-Fructose 1,6-bisphosphate (R00764, EC 2.7.1.90). Catalysed by ATP-dependent phosphofructokinase / diphosphate-dependent phosphofructokinase: pfp.
- D-Fructose 1,6-bisphosphate <=> D-Glyceraldehyde 3-phosphate. D-Fructose 1,6-bisphosphate <=> Glycerone phosphate + D-Glyceraldehyde 3-phosphate (R01068, EC 4.1.2.13). Catalysed by fructose-bisphosphate aldolase, class II: agaY (AJAP_13540), fba (AJAP_40945).
- D-Glyceraldehyde 3-phosphate <=> Glycerone phosphate (R01015, EC 5.3.1.1). Catalysed by triosephosphate isomerase (TIM): tpiA (AJAP_24855).
- D-Fructose 1-phosphate <=> Glycerone phosphate + D-Glyceraldehyde (R02568, EC 4.1.2.13). Catalysed by fructose-bisphosphate aldolase, class II: agaY, fba.
- D-Fructose 1-phosphate => D-Fructose 1,6-bisphosphate. ATP + D-Fructose 1-phosphate <=> ADP + D-Fructose 1,6-bisphosphate (R13203, EC 2.7.1.56). Catalysed by 1-phosphofructokinase: fruK (AJAP_16145).
- GDP-mannose => GDP-D-mannuronate. GDP-mannose + H2O + 2 NAD+ <=> GDP-D-mannuronate + 2 NADH + 2 H+ (R00880, EC 1.1.1.132). Catalysed by GDP-mannose 6-dehydrogenase: algD (AJAP_36870).
- (Alginate)n <=> Oligouronide with 4-deoxy-alpha-L-erythro-hex-4-enopyranuronosyl group (R03706, EC 4.2.2.3). Catalysed by poly(beta-D-mannuronate) lyase: AJAP_21745.
- D-Sorbitol <=> D-Fructose. D-Sorbitol + NAD+ <=> D-Fructose + NADH + H+ (R00875, EC 1.1.1.14). Catalysed by L-iditol 2-dehydrogenase: AJAP_08340.
- alpha-D-Glucose <=> D-Fructose (R00878, EC 5.3.1.5). Catalysed by xylose isomerase: xylA (AJAP_18100).
- D-Sorbitol => alpha-D-Glucose. D-Sorbitol + Oxygen <=> alpha-D-Glucose + Hydrogen peroxide (R11620, EC 1.1.3.41). Catalysed by alditol oxidase: xyoA (AJAP_21525).
- L-Fuculose 1-phosphate => (S)-Lactaldehyde + Glycerone phosphate. L-Fuculose 1-phosphate <=> Glycerone phosphate + (S)-Lactaldehyde (R02262, EC 4.1.2.17). Catalysed by L-fuculose-phosphate aldolase: AJAP_38975.
- D-Allose 6-phosphate <=> D-Allulose 6-phosphate (R09030, EC 5.3.1.6). Catalysed by ribose 5-phosphate isomerase B: AJAP_06835, AJAP_29895.
- L-Fucose => L-Fucono-1,5-lactone. L-Fucose + NAD+ <=> L-Fucono-1,5-lactone + NADH + H+ (R08926, EC 1.1.1.122). Catalysed by D-threo-aldose 1-dehydrogenase: AJAP_09245, AJAP_23200.
- L-Fucono-1,5-lactone => L-Fuconate. L-Fucono-1,5-lactone + H2O <=> L-Fuconate (R10689, EC 3.1.1.120). Catalysed by L-fucono-1,5-lactonase: AJAP_09250.
- L-Fuconate => 2-Dehydro-3-deoxy-L-fuconate. L-Fuconate <=> 2-Dehydro-3-deoxy-L-fuconate + H2O (R03688, EC 4.2.1.68). Catalysed by L-fuconate dehydratase: AJAP_09210.

Other genes on the map
- AJAP_38990: ribose 5-phosphate isomerase

Name of this pathway: Fructose and mannose metabolism - Amycolatopsis japonica
KEGG pathway aja00051
Class: Metabolism > Carbohydrate metabolism
